A KEGG organism pathway
Organism: Serratia quinivorans (Prokaryotes > Bacteria > Enterobacteria > Serratia)
Genes are placed on KEGG's reference pathway by orthology. The organism may not use every step.
Only part of this genome's gene assignments is listed here.

## Interactions and regulation (reference wiring, genes placed by orthology)
Key: -> activation, -| inhibition, => induced expression, =| repressed expression, --- binding, -+- dissociation, ..> indirect effect, -/- lost interaction, ... state change.
ptsI -> ptsH (phosphorylation)
ptsH -> the complex of E4343_23450 [crr] + ptsG; nagE; the complex of malX + E4343_23450 [crr]; E4343_19730 [scrA]/E4343_22435 [scrA]; the complex of ascF + E4343_23450 [crr]; the complex of treB + E4343_23450 [crr]; E4343_23450 [crr]; the complex of celB/chbC + E4343_06885 [celA]/E4343_12385 [celA]/E4343_19665 [celA] + E4343_06880 [celC]/E4343_17820 [celC]/E4343_19675 [celC]; E4343_15905 [mtlA]; the complex of E4343_01980 [manZ] + E4343_01985 [manY]/E4343_19390 [manY] + manX/E4343_19380 [manXa]; the complex of agaV + E4343_21180 [agaE] + E4343_21175 [agaW] + E4343_21185 [agaF]; E4343_21185 [agaF]; the complex of E4343_04890 [ulaC] + E4343_04870 [ulaB]; E4343_19395 [dgaD] (phosphorylation)
The complex of E4343_23450 [crr] + ptsG is linked to D-Glucose 6-phosphate (relation type not given)
The complex of E4343_01980 [manZ] + E4343_01985 [manY]/E4343_19390 [manY] + manX/E4343_19380 [manXa] is linked to D-Mannose 6-phosphate (relation type not given)
nagE is linked to N-Acetyl-D-glucosamine 6-phosphate (relation type not given)
The complex of malX + E4343_23450 [crr] is linked to Maltose 6'-phosphate/D-Glucose 6-phosphate (relation type not given)
E4343_19730 [scrA]/E4343_22435 [scrA] is linked to Sucrose 6-phosphate (relation type not given)
The complex of ascF + E4343_23450 [crr] is linked to Arbutin 6-phosphate/Salicin 6-phosphate/6-Phospho-beta-D-glucosyl-(1,4)-D-glucose (relation type not given)
E4343_21185 [agaF] is linked to D-Galactosamine 6-phosphate (relation type not given)
The complex of agaV + E4343_21180 [agaE] + E4343_21175 [agaW] + E4343_21185 [agaF] is linked to N-Acetyl-D-galactosamine 6-phosphate (relation type not given)
E4343_23450 [crr] is linked to N-Acetylmuramic acid 6-phosphate (relation type not given)
The complex of treB + E4343_23450 [crr] is linked to alpha,alpha'-Trehalose 6-phosphate (relation type not given)
E4343_19395 [dgaD] is linked to D-Glucosaminate-6-phosphate (relation type not given)
E4343_15905 [mtlA] is linked to D-Mannitol 1-phosphate (relation type not given)
The complex of E4343_04890 [ulaC] + E4343_04870 [ulaB] is linked to L-Ascorbate 6-phosphate (relation type not given)
The complex of celB/chbC + E4343_06885 [celA]/E4343_12385 [celA]/E4343_19665 [celA] + E4343_06880 [celC]/E4343_17820 [celC]/E4343_19675 [celC] is linked to N,N'-Diacetylchitobiose 6'-phosphate/6-Phospho-beta-D-glucosyl-(1,4)-D-glucose (relation type not given)
ptsI -> ptsH/E4343_24640 [fruB] (phosphorylation)
ptsH/E4343_24640 [fruB] -> fruA (phosphorylation)
D-Glucose is linked to the complex of E4343_23450 [crr] + ptsG (relation type not given)
D-Mannose is linked to the complex of E4343_01980 [manZ] + E4343_01985 [manY]/E4343_19390 [manY] + manX/E4343_19380 [manXa] (relation type not given)
fruK is linked to beta-D-Fructose 1,6-bisphosphate (relation type not given)
N-Acetyl-D-glucosamine is linked to nagE (relation type not given)
Maltose/D-Glucose is linked to the complex of malX + E4343_23450 [crr] (relation type not given)
ptsP -> npr (phosphorylation)
npr -> ptsN (phosphorylation)
Sucrose is linked to E4343_19730 [scrA]/E4343_22435 [scrA] (relation type not given)
Arbutin/Salicin/Cellobiose is linked to the complex of ascF + E4343_23450 [crr] (relation type not given)
N-Acetyl-D-galactosamine is linked to the complex of agaV + E4343_21180 [agaE] + E4343_21175 [agaW] + E4343_21185 [agaF] (relation type not given)
D-Galactosamine is linked to E4343_21185 [agaF] (relation type not given)
Nitrogen is linked to ptsN (relation type not given)
alpha,alpha-Trehalose is linked to the complex of treB + E4343_23450 [crr] (relation type not given)
N-Acetylmuramate is linked to E4343_23450 [crr] (relation type not given)
2-Amino-2-deoxy-D-gluconate is linked to E4343_19395 [dgaD] (relation type not given)
Mannitol is linked to E4343_15905 [mtlA] (relation type not given)
Ascorbate is linked to the complex of E4343_04890 [ulaC] + E4343_04870 [ulaB] (relation type not given)
Cellobiose/Chitobiose is linked to the complex of celB/chbC + E4343_06885 [celA]/E4343_12385 [celA]/E4343_19665 [celA] + E4343_06880 [celC]/E4343_17820 [celC]/E4343_19675 [celC] (relation type not given)

## Genes
fruK (E4343_24645): 1-phosphofructokinase [K00882; EC 2.7.1.56]
E4343_21185: PTS sugar transporter subunit IIA [K02744; EC 2.7.1.-]
agaV (E4343_21170): PTS N-acetylgalactosamine transporter subunit IIB [K02745; EC 2.7.1.-]
E4343_21175: PTS sugar transporter subunit IIC [K02746]
E4343_21180: PTS system mannose/fructose/sorbose family transporter subunit IID [K02747]
E4343_06100: PTS glucose transporter subunit IIBC [K02750; EC 2.7.1.208, 2.7.1.-]
ascF (E4343_13770): beta-glucoside (arbutin/salicin/cellobiose) PTS system EIICB component [K02753; EC 2.7.1.-]
E4343_06880: PTS lactose/cellobiose transporter subunit IIA [K02759; EC 2.7.1.196, 2.7.1.205]
E4343_17820: PTS lactose/cellobiose transporter subunit IIA [K02759; EC 2.7.1.196, 2.7.1.205]
E4343_19675: PTS lactose/cellobiose transporter subunit IIA [K02759; EC 2.7.1.196, 2.7.1.205]
E4343_06885: PTS sugar transporter subunit IIB [K02760; EC 2.7.1.196, 2.7.1.205]
E4343_12385: PTS sugar transporter subunit IIB [K02760; EC 2.7.1.196, 2.7.1.205]
E4343_19665: PTS sugar transporter subunit IIB [K02760; EC 2.7.1.196, 2.7.1.205]
celB (E4343_06870): PTS cellobiose transporter subunit IIC [K02761]
chbC (E4343_12380): PTS N,N'-diacetylchitobiose transporter subunit IIC [K02761]
fruA (E4343_24650): PTS fructose transporter subunit IIBC [K02770; EC 2.7.1.202]
E4343_23450: PTS glucose transporter subunit IIA [K02777; EC 2.7.1.-]
ptsG (E4343_06585): PTS glucose transporter subunit IIBC [K02779; EC 2.7.1.199]
ptsH (E4343_23460): phosphocarrier protein HPr [K02784]
malX (E4343_04840): PTS maltose transporter subunit IICB [K02791; EC 2.7.1.199, 2.7.1.208]
E4343_19380: PTS fructose transporter subunit IIA [K02793; EC 2.7.1.191]
manX (E4343_01990): PTS mannose transporter subunit IIAB [K02794; EC 2.7.1.191]
E4343_01985: PTS mannose/fructose/sorbose transporter subunit IIC [K02795]
E4343_19390: PTS sugar transporter subunit IIC [K02795]
E4343_01980: PTS mannose transporter subunit IID [K02796]
E4343_15905: PTS mannitol transporter subunit IICBA [K02800; EC 2.7.1.197]
nagE (E4343_10125): PTS N-acetyl glucosamine transporter subunit IIABC [K02804; EC 2.7.1.193]
ptsN (E4343_18920): nitrogen PTS system EIIA component [K02806; EC 2.7.1.-]
E4343_19730: PTS sucrose transporter subunit IIBC [K02810; EC 2.7.1.211]
E4343_22435: PTS sugar transporter subunit IIC [K02810; EC 2.7.1.211]
treB (E4343_13990): PTS trehalose transporter subunit IIBC [K02819; EC 2.7.1.201]
E4343_04890: PTS fructose transporter subunit IIA [K02821; EC 2.7.1.194]
E4343_04870: PTS sugar transporter subunit IIB [K02822; EC 2.7.1.194]
ptsI (E4343_23455): phosphoenolpyruvate-protein phosphotransferase PtsI [K08483; EC 2.7.3.9]
ptsP (E4343_21300): phosphoenolpyruvate--protein phosphotransferase [K08484; EC 2.7.3.9]
npr (E4343_18910): phosphocarrier protein NPr [K08485]
E4343_24640: fused PTS fructose transporter subunit IIA/HPr protein [K11183; EC 2.7.1.202]
E4343_19395: PTS system mannose/fructose/sorbose family transporter subunit IID [K17467]

The pathway described above: Phosphotransferase system (PTS) - Serratia quinivorans
KEGG pathway squ02060
Class: Environmental Information Processing > Membrane transport
